# Sulfur metabolism - Lactococcus cremoris subsp. cremoris KW2
KEGG pathway llw00920
Organism: Lactococcus cremoris subsp. cremoris KW2 (Prokaryotes > Bacteria > Bacilli > Lactococcus)
The steps and any description are KEGG's general ones. This genome's genes are matched to them by orthology.
Class: Metabolism > Energy metabolism

## Cysteine biosynthesis, serine => cysteine (module M00021, complete in this genome)
(1) L-Serine => O-Acetyl-L-serine. L-Serine + Acetyl-CoA <=> O-Acetyl-L-serine + CoA (R00586, EC 2.3.1.30). Catalysed by serine O-acetyltransferase: cysE (kw2_1910).
(2) O-Acetyl-L-serine + Hydrogen sulfide => L-Cysteine. O-Acetyl-L-serine + Hydrogen sulfide <=> L-Cysteine + Acetate (R00897, EC 2.5.1.47). Catalysed by cysteine synthase: cysK1 (kw2_0488), cysK2 (kw2_0732).

## Further reactions
- 3'-Phosphoadenylyl sulfate => Adenylyl sulfate. 3'-Phosphoadenylyl sulfate + H2O <=> Adenylyl sulfate + Orthophosphate (R00508, EC 3.1.3.7). Catalysed by bifunctional oligoribonuclease and PAP phosphatase NrnA: kw2_0684.
- O-Succinyl-L-homoserine + Hydrogen sulfide => Succinate + L-Homocysteine. O-Succinyl-L-homoserine + Hydrogen sulfide <=> L-Homocysteine + Succinate (R01288, EC 2.5.1.48). Catalysed by cystathionine gamma-synthase: kw2_1988.
- L-Homoserine => O-Succinyl-L-homoserine. Succinyl-CoA + L-Homoserine <=> CoA + O-Succinyl-L-homoserine (R01777, EC 2.3.1.46). Catalysed by homoserine O-succinyltransferase/O-acetyltransferase: metA (kw2_1989).

## Modules complete in this genome
- Cysteine biosynthesis, serine => cysteine (M00021)
